Organism: Zea mays ver5

Inferred computationally, by protein orthology, from the curated rice pathway; names of forms and residue numbers follow that pathway's proteins.

Steps (the source gives no order):

Reaction 1: 2-dehydro-3-deoxyphosphooctonate aldolase
Equation: D-arabinose 5-phosphate + H2O + PEP -> 3-deoxy-D-manno-octulosonate 8-P + Pi
Compartment: cytosol
Enzyme or catalyst: Zm00001eb138330, 3-deoxy-8-phosphooctulonate synthase activity (EC 2.5.1.55)
Where:
  D-arabinose 5-phosphate = aldehydo-D-arabinose 5-phosphate
  PEP = phosphonatoenolpyruvate
  3-deoxy-D-manno-octulosonate 8-P = 8-phospho-3-deoxy-D-manno-oct-2-ulosonic acid

Reaction 2: 3-deoxy-manno-octulosonate cytidylyltransferase
Equation: 3-deoxy-D-manno-octulosonate + CTP -> CMP-3-deoxy-D-manno-octulosonate + PPi
Compartment: cytosol
Enzyme or catalyst: Zm00001eb343610, 3-deoxy-manno-octulosonate cytidylyltransferase activity (EC 2.7.7.38)
Where:
  3-deoxy-D-manno-octulosonate = keto-3-deoxy-D-manno-octulosonic acid
  CMP-3-deoxy-D-manno-octulosonate = CMP-3-deoxy-alpha-D-manno-octulosonic acid

Participating genes (2): Zm00001eb138330, Zm00001eb343610

Pathway: CMP-KDO biosynthesis II (from D-arabinose 5-phosphate)
Plant Reactome R-ZMY-1119532; GO: purine deoxyribonucleotide biosynthetic process (GO:0009153)

Parent pathway: Carbohydrate metabolism